One subsystem of KBase model GCF_000725425.1, a genome-scale metabolic model of Palaeococcus pacificus DY20341: 9 reactions and 4 genes.
The model file names no subsystems; reactions are grouped by the subsystem or pathway that their identifiers have in BiGG, VMH, KEGG or MetaCyc, so a group may be only a fragment of its pathway.

1. D-ribulose 5-phosphate formate-lyase (L-3,4-dihydroxybutan-2-one 4-phosphate-forming), EC 4.1.99.12
   D-Ribulose5-phosphate → Formate + H+ + 3-4-dihydroxy-2-butanone4-phosphate  (cytosol)
   Genes: PAP_RS00645

2. 5-amino-6-(D-ribitylamino)uracil butanedionetransferase, EC 2.5.1.78
   4--1-D-Ribitylamino-5-aminouracil + 3-4-dihydroxy-2-butanone4-phosphate ⇌ 2 H2O + Phosphate + H+ + 6-7-Dimethyl-8--1-D-ribityllumazine  (cytosol)
   Genes: ribH

3. 6,7-Dimethyl-8-(1-D-ribityl)lumazine:6,7-dimethyl-8-(1-D-ribityl)lumazine 2,3-butanediyltransferase, EC 2.5.1.9
   H+ + 2 6-7-Dimethyl-8--1-D-ribityllumazine → Riboflavin + 4--1-D-Ribitylamino-5-aminouracil  (cytosol)
   Genes: PAP_RS00640

4. ATP:riboflavin 5'-phosphotransferase, EC 2.7.1.26
   ATP + Riboflavin → ADP + FMN + H+  (cytosol)

5. ATP:FMN adenylyltransferase, EC 2.7.7.2
   ATP + FMN → PPi + FAD  (cytosol)

6. GTP 7,8-8,9-dihydrolase (diphosphate-forming), EC 3.5.4.25
   3 H2O + GTP → PPi + Formate + 3 H+ + 2,5-Diamino-6-(5'-phosphoribosylamino)-4-pyrimidineone  (cytosol)
   Genes: PAP_RS00645

7. 2,5-Diamino-6-hydroxy-4-(5-phosphoribosylamino)-pyrimidine 2-aminohydrolase, EC 3.5.4.26
   H2O + H+ + 2,5-Diamino-6-(5'-phosphoribosylamino)-4-pyrimidineone → NH3 + 5-Amino-6--5-phosphoribosylaminouracil  (cytosol)
   Genes: ribD

8. 5-amino-6-(5-phosphoribitylamino)uracil:NADP+ 1'-oxidoreductase, EC 1.1.1.193
   NADP + 5-Amino-6--5-phosphoribitylaminouracil ⇌ NADPH + H+ + 5-Amino-6--5-phosphoribosylaminouracil  (cytosol)
   Genes: ribD

9. pyrimidine phosphatase, EC 3.1.3.-, 3.1.3.104
   H2O + 5-Amino-6--5-phosphoribitylaminouracil → Phosphate + 4--1-D-Ribitylamino-5-aminouracil  (cytosol)

Genes: PAP_RS00645, ribH, PAP_RS00640, ribD

Subsystem: Riboflavin metabolism